Fatty acid biosynthesis - Bacillus methanolicus
KEGG pathway bmet00061
Organism: Bacillus methanolicus (Prokaryotes > Bacteria > Bacilli > Bacillus)
The steps and any description are KEGG's general ones. This genome's genes are matched to them by orthology.
Class: Metabolism > Lipid metabolism

## Fatty acid biosynthesis, elongation (module M00083, complete in this genome)
Step 1: Acetyl-[acyl-carrier protein] + Malonyl-[acyl-carrier protein] => Acetoacetyl-[acp]. Acetyl-[acyl-carrier protein] + Malonyl-[acyl-carrier protein] <=> Acetoacetyl-[acp] + CO2 + Acyl-carrier protein (R04355, EC 2.3.1.179). Catalysed by 3-oxoacyl-[acyl-carrier-protein] synthase II: fabF (BMMGA3_04495).
Step 2: Acetoacetyl-[acp] <=> (3R)-3-Hydroxybutanoyl-[acyl-carrier protein]. (3R)-3-Hydroxybutanoyl-[acyl-carrier protein] + NADP+ <=> Acetoacetyl-[acp] + NADPH + H+ (R04533, EC 1.1.1.100). Catalysed by 3-oxoacyl-[acyl-carrier protein] reductase: BMMGA3_05150, ymfI (BMMGA3_06460), ytkK (BMMGA3_09975), fabG (BMMGA3_05965).
Step 3: (3R)-3-Hydroxybutanoyl-[acyl-carrier protein] <=> But-2-enoyl-[acyl-carrier protein]. (3R)-3-Hydroxybutanoyl-[acyl-carrier protein] <=> But-2-enoyl-[acyl-carrier protein] + H2O (R04428, EC 4.2.1.59). Catalysed by 3-hydroxyacyl-[acyl-carrier-protein] dehydratase: fabZ (BMMGA3_15840).
Step 4: But-2-enoyl-[acyl-carrier protein] <=> Butyryl-[acp]. Butyryl-[acp] + NAD+ <=> But-2-enoyl-[acyl-carrier protein] + NADH + H+ (R04429, EC 1.3.1.9). Catalysed by enoyl-[acyl-carrier protein] reductase I: fabI (BMMGA3_04620). Alternatively: Butyryl-[acp] + NADP+ <=> But-2-enoyl-[acyl-carrier protein] + NADPH + H+ (R04430, EC 1.3.1.10, 1.3.1.104). Catalysed by enoyl-[acyl-carrier protein] reductase I: fabI; enoyl-[acyl-carrier protein] reductase III: fabL (BMMGA3_03445).
Step 5: Butyryl-[acp] + Malonyl-[acyl-carrier protein] => 3-Oxohexanoyl-[acp]. Butyryl-[acp] + Malonyl-[acyl-carrier protein] <=> 3-Oxohexanoyl-[acp] + CO2 + Acyl-carrier protein (R04952, EC 2.3.1.179). Catalysed by 3-oxoacyl-[acyl-carrier-protein] synthase II: fabF.
Step 6: 3-Oxohexanoyl-[acp] <=> (3R)-3-Hydroxyhexanoyl-[acyl-carrier protein]. (3R)-3-Hydroxyhexanoyl-[acyl-carrier protein] + NADP+ <=> 3-Oxohexanoyl-[acp] + NADPH + H+ (R04953, EC 1.1.1.100). Catalysed by 3-oxoacyl-[acyl-carrier protein] reductase: BMMGA3_05150, ymfI, ytkK, fabG.
Step 7: (3R)-3-Hydroxyhexanoyl-[acyl-carrier protein] <=> trans-Hex-2-enoyl-[acp]. (3R)-3-Hydroxyhexanoyl-[acyl-carrier protein] <=> trans-Hex-2-enoyl-[acp] + H2O (R04954, EC 4.2.1.59). Catalysed by 3-hydroxyacyl-[acyl-carrier-protein] dehydratase: fabZ.
Step 8: trans-Hex-2-enoyl-[acp] <=> Hexanoyl-[acp]. Hexanoyl-[acp] + NAD+ <=> trans-Hex-2-enoyl-[acp] + NADH + H+ (R04955, EC 1.3.1.9). Catalysed by enoyl-[acyl-carrier protein] reductase I: fabI. Alternatively: Hexanoyl-[acp] + NADP+ <=> trans-Hex-2-enoyl-[acp] + NADPH + H+ (R04956, EC 1.3.1.10, 1.3.1.104). Catalysed by enoyl-[acyl-carrier protein] reductase I: fabI; enoyl-[acyl-carrier protein] reductase III: fabL.
Step 9: Hexanoyl-[acp] + Malonyl-[acyl-carrier protein] => 3-Oxooctanoyl-[acp]. Hexanoyl-[acp] + Malonyl-[acyl-carrier protein] <=> 3-Oxooctanoyl-[acp] + CO2 + Acyl-carrier protein (R04957, EC 2.3.1.179). Catalysed by 3-oxoacyl-[acyl-carrier-protein] synthase II: fabF.
Step 10: 3-Oxooctanoyl-[acp] <=> (3R)-3-Hydroxyoctanoyl-[acyl-carrier protein]. (3R)-3-Hydroxyoctanoyl-[acyl-carrier protein] + NADP+ <=> 3-Oxooctanoyl-[acp] + NADPH + H+ (R04536, EC 1.1.1.100). Catalysed by 3-oxoacyl-[acyl-carrier protein] reductase: BMMGA3_05150, ymfI, ytkK, fabG.
Step 11: (3R)-3-Hydroxyoctanoyl-[acyl-carrier protein] <=> trans-Oct-2-enoyl-[acp]. (3R)-3-Hydroxyoctanoyl-[acyl-carrier protein] <=> trans-Oct-2-enoyl-[acp] + H2O (R04537, EC 4.2.1.59). Catalysed by 3-hydroxyacyl-[acyl-carrier-protein] dehydratase: fabZ.
Step 12: trans-Oct-2-enoyl-[acp] <=> Octanoyl-[acp]. Octanoyl-[acp] + NAD+ <=> trans-Oct-2-enoyl-[acp] + NADH + H+ (R04958, EC 1.3.1.9). Catalysed by enoyl-[acyl-carrier protein] reductase I: fabI. Alternatively: Octanoyl-[acp] + NADP+ <=> trans-Oct-2-enoyl-[acp] + NADPH + H+ (R04959, EC 1.3.1.10, 1.3.1.104). Catalysed by enoyl-[acyl-carrier protein] reductase I: fabI; enoyl-[acyl-carrier protein] reductase III: fabL.
Step 13: Octanoyl-[acp] + Malonyl-[acyl-carrier protein] => 3-Oxodecanoyl-[acp]. Octanoyl-[acp] + Malonyl-[acyl-carrier protein] <=> 3-Oxodecanoyl-[acp] + CO2 + Acyl-carrier protein (R04960, EC 2.3.1.179). Catalysed by 3-oxoacyl-[acyl-carrier-protein] synthase II: fabF.
Step 14: 3-Oxodecanoyl-[acp] <=> (3R)-3-Hydroxydecanoyl-[acyl-carrier protein]. (3R)-3-Hydroxydecanoyl-[acyl-carrier protein] + NADP+ <=> 3-Oxodecanoyl-[acp] + NADPH (R04534, EC 1.1.1.100). Catalysed by 3-oxoacyl-[acyl-carrier protein] reductase: BMMGA3_05150, ymfI, ytkK, fabG.
Step 15: (3R)-3-Hydroxydecanoyl-[acyl-carrier protein] <=> trans-Dec-2-enoyl-[acp]. (3R)-3-Hydroxydecanoyl-[acyl-carrier protein] <=> trans-Dec-2-enoyl-[acp] + H2O (R04535, EC 4.2.1.59). Catalysed by 3-hydroxyacyl-[acyl-carrier-protein] dehydratase: fabZ.
Step 16: trans-Dec-2-enoyl-[acp] <=> Decanoyl-[acp]. Decanoyl-[acp] + NAD+ <=> trans-Dec-2-enoyl-[acp] + NADH + H+ (R04961, EC 1.3.1.9). Catalysed by enoyl-[acyl-carrier protein] reductase I: fabI. Alternatively: Decanoyl-[acp] + NADP+ <=> trans-Dec-2-enoyl-[acp] + NADPH + H+ (R04962, EC 1.3.1.10, 1.3.1.104). Catalysed by enoyl-[acyl-carrier protein] reductase I: fabI; enoyl-[acyl-carrier protein] reductase III: fabL.
Step 17: Decanoyl-[acp] + Malonyl-[acyl-carrier protein] => 3-Oxododecanoyl-[acp]. Decanoyl-[acp] + Malonyl-[acyl-carrier protein] <=> 3-Oxododecanoyl-[acp] + CO2 + Acyl-carrier protein (R04963, EC 2.3.1.179). Catalysed by 3-oxoacyl-[acyl-carrier-protein] synthase II: fabF.
Step 18: 3-Oxododecanoyl-[acp] <=> (3R)-3-Hydroxydodecanoyl-[acyl-carrier protein]. (3R)-3-Hydroxydodecanoyl-[acyl-carrier protein] + NADP+ <=> 3-Oxododecanoyl-[acp] + NADPH + H+ (R04964, EC 1.1.1.100). Catalysed by 3-oxoacyl-[acyl-carrier protein] reductase: BMMGA3_05150, ymfI, ytkK, fabG.
Step 19: (3R)-3-Hydroxydodecanoyl-[acyl-carrier protein] <=> trans-Dodec-2-enoyl-[acp]. (3R)-3-Hydroxydodecanoyl-[acyl-carrier protein] <=> trans-Dodec-2-enoyl-[acp] + H2O (R04965, EC 4.2.1.59). Catalysed by 3-hydroxyacyl-[acyl-carrier-protein] dehydratase: fabZ.
Step 20: trans-Dodec-2-enoyl-[acp] <=> Dodecanoyl-[acyl-carrier protein]. Dodecanoyl-[acyl-carrier protein] + NAD+ <=> trans-Dodec-2-enoyl-[acp] + NADH + H+ (R04724, EC 1.3.1.9). Catalysed by enoyl-[acyl-carrier protein] reductase I: fabI. Alternatively: Dodecanoyl-[acyl-carrier protein] + NADP+ <=> trans-Dodec-2-enoyl-[acp] + NADPH + H+ (R04725, EC 1.3.1.10, 1.3.1.104). Catalysed by enoyl-[acyl-carrier protein] reductase I: fabI; enoyl-[acyl-carrier protein] reductase III: fabL.
Step 21: Dodecanoyl-[acyl-carrier protein] + Malonyl-[acyl-carrier protein] => 3-Oxotetradecanoyl-[acp]. Dodecanoyl-[acyl-carrier protein] + Malonyl-[acyl-carrier protein] <=> 3-Oxotetradecanoyl-[acp] + CO2 + Acyl-carrier protein (R04726, EC 2.3.1.179). Catalysed by 3-oxoacyl-[acyl-carrier-protein] synthase II: fabF.
Step 22: 3-Oxotetradecanoyl-[acp] <=> (3R)-3-Hydroxytetradecanoyl-[acyl-carrier protein]. (3R)-3-Hydroxytetradecanoyl-[acyl-carrier protein] + NADP+ <=> 3-Oxotetradecanoyl-[acp] + NADPH + H+ (R04566, EC 1.1.1.100). Catalysed by 3-oxoacyl-[acyl-carrier protein] reductase: BMMGA3_05150, ymfI, ytkK, fabG.
Step 23: (3R)-3-Hydroxytetradecanoyl-[acyl-carrier protein] <=> trans-Tetradec-2-enoyl-[acp]. (3R)-3-Hydroxytetradecanoyl-[acyl-carrier protein] <=> trans-Tetradec-2-enoyl-[acp] + H2O (R04568, EC 4.2.1.59). Catalysed by 3-hydroxyacyl-[acyl-carrier-protein] dehydratase: fabZ.
Step 24: trans-Tetradec-2-enoyl-[acp] <=> Tetradecanoyl-[acp]. Tetradecanoyl-[acp] + NAD+ <=> trans-Tetradec-2-enoyl-[acp] + NADH + H+ (R04966, EC 1.3.1.9). Catalysed by enoyl-[acyl-carrier protein] reductase I: fabI. Alternatively: Tetradecanoyl-[acp] + NADP+ <=> trans-Tetradec-2-enoyl-[acp] + NADPH + H+ (R04967, EC 1.3.1.10, 1.3.1.104). Catalysed by enoyl-[acyl-carrier protein] reductase I: fabI; enoyl-[acyl-carrier protein] reductase III: fabL.
Step 25: Tetradecanoyl-[acp] + Malonyl-[acyl-carrier protein] => 3-Oxohexadecanoyl-[acp]. Tetradecanoyl-[acp] + Malonyl-[acyl-carrier protein] <=> 3-Oxohexadecanoyl-[acp] + CO2 + Acyl-carrier protein (R04968, EC 2.3.1.179). Catalysed by 3-oxoacyl-[acyl-carrier-protein] synthase II: fabF.
Step 26: 3-Oxohexadecanoyl-[acp] <=> (3R)-3-Hydroxypalmitoyl-[acyl-carrier protein]. (3R)-3-Hydroxypalmitoyl-[acyl-carrier protein] + NADP+ <=> 3-Oxohexadecanoyl-[acp] + NADPH + H+ (R04543, EC 1.1.1.100). Catalysed by 3-oxoacyl-[acyl-carrier protein] reductase: BMMGA3_05150, ymfI, ytkK, fabG.
Step 27: (3R)-3-Hydroxypalmitoyl-[acyl-carrier protein] <=> trans-Hexadec-2-enoyl-[acp]. (3R)-3-Hydroxypalmitoyl-[acyl-carrier protein] <=> trans-Hexadec-2-enoyl-[acp] + H2O (R04544, EC 4.2.1.59). Catalysed by 3-hydroxyacyl-[acyl-carrier-protein] dehydratase: fabZ.
Step 28: trans-Hexadec-2-enoyl-[acp] <=> Hexadecanoyl-[acp]. Hexadecanoyl-[acp] + NAD+ <=> trans-Hexadec-2-enoyl-[acp] + NADH + H+ (R04969, EC 1.3.1.9). Catalysed by enoyl-[acyl-carrier protein] reductase I: fabI. Alternatively: Hexadecanoyl-[acp] + NADP+ <=> trans-Hexadec-2-enoyl-[acp] + NADPH + H+ (R04970, EC 1.3.1.10, 1.3.1.104). Catalysed by enoyl-[acyl-carrier protein] reductase I: fabI; enoyl-[acyl-carrier protein] reductase III: fabL.

## Fatty acid biosynthesis, initiation (module M00082, complete in this genome)
Step 1: Acetyl-CoA <=> Malonyl-CoA. ATP + Acetyl-CoA + HCO3- <=> ADP + Orthophosphate + Malonyl-CoA (R00742, EC 6.4.1.2). Catalysed by acetyl-CoA carboxylase, biotin carboxylase subunit: accC1 (BMMGA3_11425), accC2 (BMMGA3_05590); acetyl-CoA carboxylase carboxyl transferase subunit alpha: accA (BMMGA3_13090); acetyl-CoA carboxylase carboxyl transferase subunit beta: accD (BMMGA3_13095); acetyl-CoA carboxylase biotin carboxyl carrier protein: BMMGA3_11430, BMMGA3_05595.
Step 2: Malonyl-CoA => Malonyl-[acyl-carrier protein]. Malonyl-CoA + Acyl-carrier protein <=> CoA + Malonyl-[acyl-carrier protein] (R01626, EC 2.3.1.39). Catalysed by [acyl-carrier-protein] S-malonyltransferase: fabD (BMMGA3_05960).
Step 3: From the substrate of step 1: Acetyl-CoA => Acetyl-[acyl-carrier protein]. Reaction R01624. No gene is listed for this step.
Step 4: Acetyl-[acyl-carrier protein] + Malonyl-[acyl-carrier protein] => Acetoacetyl-[acp]. Reaction R04355 (fabF), as in step 1 of module M00083.
- Alternative to steps 3-4: Acetyl-CoA + Malonyl-[acyl-carrier protein] => Acetoacetyl-[acp]. Acetyl-CoA + Malonyl-[acyl-carrier protein] <=> Acetoacetyl-[acp] + CoA + CO2 (R10707, EC 2.3.1.180). Catalysed by 3-oxoacyl-[acyl-carrier-protein] synthase III: fabH (BMMGA3_04490).

## Further reactions
- Hexadecanoic acid => Palmitoyl-CoA. ATP + Hexadecanoic acid + CoA <=> AMP + Palmitoyl-CoA + Diphosphate (R01280, EC 6.2.1.3). Catalysed by long-chain-fatty-acid---CoA ligase: lcfA (BMMGA3_12880).
- Acyl-[acyl-carrier protein] + Malonyl-[acyl-carrier protein] => 3-Oxoacyl-[acyl-carrier protein]. Acyl-[acyl-carrier protein] + Malonyl-[acyl-carrier protein] <=> 3-Oxoacyl-[acyl-carrier protein] + CO2 + Acyl-carrier protein (R02768, EC 2.3.1.179). Catalysed by 3-oxoacyl-[acyl-carrier-protein] synthase II: fabF.
- 3-Oxoacyl-[acyl-carrier protein] <=> (3R)-3-Hydroxyacyl-[acyl-carrier protein]. (3R)-3-Hydroxyacyl-[acyl-carrier protein] + NADP+ <=> 3-Oxoacyl-[acyl-carrier protein] + NADPH + H+ (R02767, EC 1.1.1.100). Catalysed by 3-oxoacyl-[acyl-carrier protein] reductase: BMMGA3_05150, ymfI, ytkK, fabG.
- (3R)-3-Hydroxyacyl-[acyl-carrier protein] <=> trans-2,3-Dehydroacyl-[acyl-carrier protein]. (3R)-3-Hydroxyacyl-[acyl-carrier protein] <=> trans-2,3-Dehydroacyl-[acyl-carrier protein] + H2O (R10208, EC 4.2.1.59). Catalysed by 3-hydroxyacyl-[acyl-carrier-protein] dehydratase: fabZ.
- trans-2,3-Dehydroacyl-[acyl-carrier protein] <=> Acyl-[acyl-carrier protein]. Acyl-[acyl-carrier protein] + NAD+ <=> trans-2,3-Dehydroacyl-[acyl-carrier protein] + NADH + H+ (R01403, EC 1.3.1.9). Catalysed by enoyl-[acyl-carrier protein] reductase I: fabI.
- trans-2,3-Dehydroacyl-[acyl-carrier protein] <=> Acyl-[acyl-carrier protein]. Acyl-[acyl-carrier protein] + NADP+ <=> trans-2,3-Dehydroacyl-[acyl-carrier protein] + NADPH + H+ (R01404, EC 1.3.1.10, 1.3.1.104). Catalysed by enoyl-[acyl-carrier protein] reductase I: fabI; enoyl-[acyl-carrier protein] reductase III: fabL.
- Hexadecanoyl-[acp] + Malonyl-[acyl-carrier protein] => 3-Oxostearoyl-[acp]. Hexadecanoyl-[acp] + Malonyl-[acyl-carrier protein] <=> 3-Oxostearoyl-[acp] + Acyl-carrier protein + CO2 (R07762, EC 2.3.1.179). Catalysed by 3-oxoacyl-[acyl-carrier-protein] synthase II: fabF.
- 3-Oxostearoyl-[acp] <=> (3R)-3-Hydroxyoctadecanoyl-[acyl-carrier protein]. 3-Oxostearoyl-[acp] + NADPH + H+ <=> (3R)-3-Hydroxyoctadecanoyl-[acyl-carrier protein] + NADP+ (R07763, EC 1.1.1.100). Catalysed by 3-oxoacyl-[acyl-carrier protein] reductase: BMMGA3_05150, ymfI, ytkK, fabG.
- (3R)-3-Hydroxyoctadecanoyl-[acyl-carrier protein] <=> (2E)-Octadecenoyl-[acp]. (3R)-3-Hydroxyoctadecanoyl-[acyl-carrier protein] <=> (2E)-Octadecenoyl-[acp] + H2O (R07764, EC 2.3.1.-, 4.2.1.-). Catalysed by 3-hydroxyacyl-[acyl-carrier-protein] dehydratase: fabZ.
- (2E)-Octadecenoyl-[acp] <=> Octadecanoyl-[acyl-carrier protein]. (2E)-Octadecenoyl-[acp] + NADH + H+ <=> Octadecanoyl-[acyl-carrier protein] + NAD+ (R07765, EC 1.3.1.9). Catalysed by enoyl-[acyl-carrier protein] reductase I: fabI.
- Long-chain fatty acid => Long-chain acyl-CoA. ATP + Long-chain fatty acid + CoA <=> AMP + Diphosphate + Long-chain acyl-CoA (R00390, EC 6.2.1.3). Catalysed by long-chain-fatty-acid---CoA ligase: lcfA.

## Other genes on the map
- BMMGA3_05970: hypothetical protein [K02078]

## Modules complete in this genome
- beta-Oxidation, acyl-CoA synthesis (M00086)
- Fatty acid biosynthesis, initiation (M00082)
- Fatty acid biosynthesis, elongation (M00083)
